# Vesicle trafficking > post-Golgi trafficking > target membrane fusion > regulation > regulatory protein (alpha-SNAP/SEC17)

Organism: Digitaria exilis
Source: MapMan bin assignment (PLAZA 5.0)

Genes assigned to this bin (2):
- Dexi6B01G0008920
- Dexi6A01G0010010

Identifier: 22.3.5.2.5
Parent bin: Vesicle trafficking > post-Golgi trafficking > target membrane fusion > regulation
